One subsystem of 16bestgem Chordaria linearis, a genome-scale metabolic model of Chordaria linearis: 10 reactions and 39 genes.

reaction | equation | compartment | EC | gene rule | PMID
2-Phospho-D-glycerate hydro-lyase | 2-phospho-D-glycerate <-> phosphoenolpyruvate + H2O | cytosol | - | (C_linearis_contig8_15537_1) or (C_linearis_contig4_9927_1) or (C_linearis_contig3_7690_1) or (C_linearis_contig39_9694_1) | -
ATP:pyruvate O2-phosphotransferase | H+ + phosphoenolpyruvate + ADP -> pyruvate + ATP | cytosol | - | (C_linearis_contig15_3370_1) or (C_linearis_contig4_9926_1) or (C_linearis_contig80_15888_1) or (C_linearis_contig54_12337_1) or (C_linearis_contig28_7069_1) | -
2-Phospho-D-glycerate 2,3-phosphomutase | 2-phospho-D-glycerate <-> 3-phospho-D-glycerate | cytosol | - | (C_linearis_contig24_6142_1) or (C_linearis_contig26_6646_1) or (C_linearis_contig114_1610_1) or (C_linearis_contig1_301_1) or (C_linearis_contig10_484_1) or (C_linearis_contig54_12383_1) or (C_linearis_contig107_1011_1) or (C_linearis_contig63_13582_1) or (C_linearis_contig16_3623_1) or (C_linearis_contig13_2477_1) or (C_linearis_contig1_301_1 and C_linearis_contig62_13539_1) | -
Sedoheptulose-7-phosphate:D-glyceraldehyde-3-phosphate | D-sedoheptulose 7-phosphate + D-glyceraldehyde 3-phosphate <-> D-ribose 5-phosphate + D-xylulose 5-phosphate | cytosol | - | (C_linearis_contig78_15369_1) or (C_linearis_contig27_6711_1) or (C_linearis_contig78_15361_1) or (C_linearis_contig115_1645_1) or (C_linearis_contig110_1464_1) | -
D-Ribose-5-phosphate ketol-isomerase | D-ribose 5-phosphate <-> D-ribulose 5-phosphate | cytosol | - | (C_linearis_contig21_5386_1) or (C_linearis_contig3_7508_1) or (C_linearis_contig37_9355_1) | -
ATP:D-ribulose-5-phosphate 1-phosphotransferase | D-ribulose 5-phosphate + ATP <-> H+ + D-ribulose-1,5-bisphosphate + ADP | cytosol | - | C_linearis_contig3_7681_1 | -
D-Ribulose 1,5-bisphosphate carboxy-lyase (dimerizing) | D-ribulose-1,5-bisphosphate + CO2 + H2O -> 2 3-phospho-D-glycerate + 2 H+ | cytosol | - | (C_linearis_contig8_15463_1) or (C_linearis_contig79_15436_1) or (C_linearis_contig176_4132_1) or (C_linearis_contig152_3461_1) or (C_linearis_contig152_3461_1 and C_linearis_contig176_4132_1) or (C_linearis_contig16_3570_1) | -
D-Ribulose-5-phosphate 3-epimerase | D-ribulose 5-phosphate <-> D-xylulose 5-phosphate | cytosol | - | (C_linearis_contig1_3_1 and C_linearis_contig3_7683_1) or (C_linearis_contig28_7254_1) or (C_linearis_contig1_3_1) or (C_linearis_contig3_7683_1) | -
D-Fructose 6-phosphate:D-glyceraldehyde-3-phosphate glycolaldehyde transferase | D-erythrose 4-phosphate + D-xylulose 5-phosphate <-> β-D-fructofuranose 6-phosphate + D-glyceraldehyde 3-phosphate | cytosol | - | (C_linearis_contig78_15369_1) or (C_linearis_contig27_6711_1) or (C_linearis_contig78_15361_1) or (C_linearis_contig115_1645_1) or (C_linearis_contig110_1464_1) | -
Sedoheptulose-7-phosphate:D-glyceraldehyde-3-phosphate | D-sedoheptulose 7-phosphate + D-glyceraldehyde 3-phosphate <-> β-D-fructofuranose 6-phosphate + D-erythrose 4-phosphate | cytosol | - | (C_linearis_contig27_6834_1) or (C_linearis_contig37_9256_1) or (C_linearis_contig37_9256_1 and C_linearis_contig27_6834_1) | -

Genes: C_linearis_contig78_15369_1, C_linearis_contig27_6711_1, C_linearis_contig78_15361_1, C_linearis_contig115_1645_1, C_linearis_contig110_1464_1, C_linearis_contig8_15537_1, C_linearis_contig4_9927_1, C_linearis_contig3_7690_1, C_linearis_contig39_9694_1, C_linearis_contig24_6142_1, C_linearis_contig26_6646_1, C_linearis_contig114_1610_1, C_linearis_contig1_301_1, C_linearis_contig10_484_1, C_linearis_contig54_12383_1, C_linearis_contig107_1011_1, C_linearis_contig63_13582_1, C_linearis_contig16_3623_1, C_linearis_contig13_2477_1, C_linearis_contig62_13539_1, C_linearis_contig15_3370_1, C_linearis_contig4_9926_1, C_linearis_contig80_15888_1, C_linearis_contig54_12337_1, C_linearis_contig28_7069_1, C_linearis_contig3_7681_1, C_linearis_contig21_5386_1, C_linearis_contig3_7508_1, C_linearis_contig37_9355_1, C_linearis_contig8_15463_1, C_linearis_contig79_15436_1, C_linearis_contig176_4132_1, C_linearis_contig152_3461_1, C_linearis_contig16_3570_1, C_linearis_contig1_3_1, C_linearis_contig3_7683_1, C_linearis_contig28_7254_1, C_linearis_contig27_6834_1, C_linearis_contig37_9256_1

Subsystem: Rubisco shunt